AMP biosynthesis via de novo pathway in Sphingobacterium alkalisoli

Class: Purine metabolism. Proteins placed by automatic annotation (unreviewed entries).

Sub-pathway: AMP from IMP
Step 1 of 2: adenylosuccinate synthase (EC 6.3.4.4). Genes: purA (FAZ19_16640, A0A4U0GXL2)
  IMP + L-aspartate + GTP = N(6)-(1,2-dicarboxyethyl)-AMP + GDP + phosphate + 2 H(+) [RHEA:15753]
Step 2 of 2: adenylosuccinate lyase (EC 4.3.2.2). Genes: purB (FAZ19_07855, A0A4U0H5A7)
  N(6)-(1,2-dicarboxyethyl)-AMP = fumarate + AMP [RHEA:16853]
  (2S)-2-[5-amino-1-(5-phospho-beta-D-ribosyl)imidazole-4-carboxamido]succinate = 5-amino-1-(5-phospho-beta-D-ribosyl)imidazole-4-carboxamide + fumarate [RHEA:23920]
